A KEGG organism pathway
Organism: Gloeothece verrucosa (Prokaryotes > Bacteria > Cyanobacteriota > Gloeothece)
Genes are placed on KEGG's reference pathway by orthology. The organism may not use every step.

Reactions:
Acetyl phosphate <=> Acetate. ATP + Acetate <=> ADP + Acetyl phosphate (R00315, EC 2.7.2.1). Catalysed by acetate kinase: Cyan7822_5235.
Taurine => 5-L-Glutamyl-taurine. (5-L-Glutamyl)-peptide + Taurine <=> Peptide + 5-L-Glutamyl-taurine (R01687, EC 2.3.2.2). Catalysed by gamma-glutamyltranspeptidase / glutathione hydrolase: Cyan7822_2190, Cyan7822_2486.
L-Alanine <=> Pyruvate. L-Alanine + NAD+ + H2O <=> Pyruvate + Ammonia + NADH + H+ (R00396, EC 1.4.1.1). Catalysed by alanine dehydrogenase: Cyan7822_1242.

This pathway is Taurine and hypotaurine metabolism - Gloeothece verrucosa.
KEGG pathway cyj00430
Class: Metabolism > Metabolism of other amino acids
